Dimethylallyl diphosphate biosynthesis in Caenibius tardaugens NBRC 16725

Class: Isoprenoid biosynthesis. Proteins placed by automatic annotation (unreviewed entries).

Sub-pathway: dimethylallyl diphosphate from (2E)-4-hydroxy-3-methylbutenyl diphosphate
Step 1 of 1: 4-hydroxy-3-methylbut-2-enyl diphosphate reductase (EC 1.17.7.4). Genes: ispH (NT2_05_03590, U3A3V7)
  dimethylallyl diphosphate + 2 oxidized [2Fe-2S]-[ferredoxin] + H2O = (2E)-4-hydroxy-3-methylbut-2-enyl diphosphate + 2 reduced [2Fe-2S]-[ferredoxin] + 2 H(+) [RHEA:24825]
  isopentenyl diphosphate + 2 oxidized [2Fe-2S]-[ferredoxin] + H2O = (2E)-4-hydroxy-3-methylbut-2-enyl diphosphate + 2 reduced [2Fe-2S]-[ferredoxin] + 2 H(+) [RHEA:24488]
